Formaldehyde degradation in Sphingomonas paeninsulae

Class: One-carbon metabolism. Proteins placed by automatic annotation (unreviewed entries).

Sub-pathway: formate from formaldehyde (glutathione route)
Step 1 of 3: S-(hydroxymethyl)glutathione synthase (EC 4.4.1.22). Genes: gfa (D3Y57_02580, A0A494TC45)
  S-(hydroxymethyl)glutathione = glutathione + formaldehyde [RHEA:22488]
